Tetrahydrofolate interconversion in Fusarium euwallaceae

Class: One-carbon metabolism. Proteins placed by automatic annotation (unreviewed entries).

Member: glycine hydroxymethyltransferase (EC 2.1.2.1). Genes: BHE90_009533 (A0A430LJW4), BHE90_002324 (A0A430M517), BHE90_002062 (A0A430M5X6)
  (6R)-5,10-methylene-5,6,7,8-tetrahydrofolate + glycine + H2O = (6S)-5,6,7,8-tetrahydrofolate + L-serine [RHEA:15481]
Member: formate--tetrahydrofolate ligase (EC 6.3.4.3). Genes: BHE90_008452 (A0A430LMX8)
  (6S)-5,6,7,8-tetrahydrofolate + formate + ATP = (6R)-10-formyltetrahydrofolate + ADP + phosphate [RHEA:20221]
Other members. Genes: BHE90_014281 (A0A430L6J6), BHE90_006166 (A0A430LUD5)
